Glyoxylate cycle in Modestobacter caceresii

Class: Carbohydrate metabolism. Proteins placed by automatic annotation (unreviewed entries).

Sub-pathway: (S)-malate from isocitrate
Step 2 of 2: malate synthase (EC 2.3.3.9). Genes: IN07_13490 (A0A098Y8N6)
  glyoxylate + acetyl-CoA + H2O = (S)-malate + CoA + H(+) [RHEA:18181]
